L-lysine degradation via saccharopine pathway in Halomonas halmophila

Class: Amino-acid degradation. Proteins placed by automatic annotation (unreviewed entries).

Sub-pathway: glutaryl-CoA from L-lysine
Step 6 of 6: dihydrolipoyllysine-residue succinyltransferase (EC 2.3.1.61). Genes: sucB (HHA01_06600, A0A4Y4EX52)
  N(6)-[(R)-dihydrolipoyl]-L-lysyl-[protein] + succinyl-CoA = N(6)-[(R)-S(8)-succinyldihydrolipoyl]-L-lysyl-[protein] + CoA [RHEA:15213]
